L-threonine biosynthesis in Hymenobacter amundsenii

Class: Amino-acid biosynthesis. Proteins placed by automatic annotation (unreviewed entries).

Sub-pathway: L-threonine from L-aspartate
Step 1 of 5: aspartate kinase (EC 2.7.2.4). Genes: CDA63_13405 (A0A246FJ87)
  L-aspartate + ATP = 4-phospho-L-aspartate + ADP [RHEA:23776]
Step 2 of 5: aspartate-semialdehyde dehydrogenase (EC 1.2.1.11). Genes: asd (CDA63_00880, A0A246FQC2)
  L-aspartate 4-semialdehyde + phosphate + NADP(+) = 4-phospho-L-aspartate + NADPH + H(+) [RHEA:24284]

Not placed at a step:
Other members. Genes: CDA63_00945 (A0A246FQB5)
